Organism: Simocephalus serrulatus. Proteins placed by automatic annotation (unreviewed entries).

Member: tRNA (guanine(46)-N(7))-methyltransferase (EC 2.1.1.33). Genes: EOG090X0BSB (A0A4Y7NMH4)
  guanosine(46) in tRNA + S-adenosyl-L-methionine = N(7)-methylguanosine(46) in tRNA + S-adenosyl-L-homocysteine [RHEA:42708]

Pathway: N(7)-methylguanine-tRNA biosynthesis (trna modification) in Simocephalus serrulatus.
